# RNA degradation - Candidatus Arsenophonus lipoptenae
KEGG pathway asy03018
Organism: Candidatus Arsenophonus lipoptenae (Prokaryotes > Bacteria > Enterobacteria > Arsenophonus)
Genes are placed on KEGG's reference pathway by orthology. The organism may not use every step.
Only part of this genome's gene assignments is listed here.
Class: Genetic Information Processing > Folding, sorting and degradation

[Genes]
- pfkA (AUT07_00341): 6-phosphofructokinase isozyme 1 [K00850; EC 2.7.1.11]
- ppk (AUT07_00581): Polyphosphate kinase [K00937; EC 2.7.4.1]
- pnp (AUT07_00631): Polyribonucleotide nucleotidyltransferase [K00962; EC 2.7.7.8]
- pcnB (AUT07_00221): Poly(A) polymerase I precursor [K00970; EC 2.7.7.19]
- eno (AUT07_00215): Enolase [K01689; EC 4.2.1.11]
- rho (AUT07_00648): transcription termination factor Rho [K03628]
- hfq (AUT07_00604): host factor-I protein [K03666]
- dnaK (AUT07_00269): molecular chaperone DnaK [K04043]
- groL (AUT07_00226): 60 kDa chaperonin [K04077; EC 5.6.1.7]
- deaD (AUT07_00632): ATP-dependent RNA helicase DeaD [K05592; EC 5.6.2.7]
- rne (AUT07_00068): Ribonuclease E [K08300; EC 3.1.26.12]
- rppH (AUT07_00391): putative (di)nucleoside polyphosphate hydrolase [K08311; EC 3.6.1.-]
- rnr (AUT07_00608): Ribonuclease R [K12573; EC 3.1.13.1]
